Fatty acid elongation in Thermoproteus tenax Kra 1
Subsystem of KBase model GCF_000253055.1, a genome-scale metabolic model of Thermoproteus tenax Kra 1. It holds 17 reactions and 6 genes.
The model file names no subsystems; reactions are grouped by the subsystem or pathway that their identifiers have in BiGG, VMH, KEGG or MetaCyc, so a group may be only a fragment of its pathway.

1. (S)-3-Hydroxyhexadecanoyl-CoA:NAD+ oxidoreductase, EC 1.1.1.211, 1.1.1.35
   NAD + (S)-3-Hydroxyhexadecanoyl-CoA <-> NADH + H+ + 3-Oxopalmitoyl-CoA  (cytosol)
   Genes: TTX_RS04955
   KEGG R04737

2. myristoyl-CoA:acetylCoA C-myristoyltransferase, EC 2.3.1.155, 2.3.1.16
   Acetyl-CoA + Myristoyl-CoA <-> CoA + 3-Oxopalmitoyl-CoA  (cytosol)
   Genes: TTX_RS04280 and TTX_RS04960
   KEGG R03991

3. Hexanoyl-CoA:acetyl-CoA C-acyltransferase, EC 2.3.1.16
   Acetyl-CoA + Hexanoyl-CoA <-> CoA + 3-Oxooctanoyl-CoA  (cytosol)
   Genes: TTX_RS04280 and TTX_RS04960
   KEGG R04747

4. (S)-Hydroxyoctanoyl-CoA:NAD+ oxidoreductase, EC 1.1.1.211, 1.1.1.35
   NAD + (S)-Hydroxyoctanoyl-CoA <-> NADH + H+ + 3-Oxooctanoyl-CoA  (cytosol)
   Genes: TTX_RS04955
   KEGG R04745

5. (S)-Hydroxydecanoyl-CoA hydro-lyase, EC 4.2.1.17, 4.2.1.74
   (S)-Hydroxydecanoyl-CoA <-> H2O + (2E)-Decenoyl-CoA  (cytosol)
   Genes: TTX_RS07150 and TTX_RS09725 and TTX_RS01620
   KEGG R04744

6. (S)-3-Hydroxydodecanoyl-CoA hydro-lyase, EC 4.2.1.17, 4.2.1.74
   (S)-3-Hydroxydodecanoyl-CoA <-> H2O + (2E)-Dodecenoyl-CoA  (cytosol)
   Genes: TTX_RS07150 and TTX_RS09725 and TTX_RS01620
   KEGG R04170

7. (S)-3-Hydroxytetradecanoyl-CoA:NAD+ oxidoreductase, EC 1.1.1.211, 1.1.1.35
   NAD + (S)-3-Hydroxytetradecanoyl-CoA <-> NADH + H+ + 3-Oxotetradecanoyl-CoA  (cytosol)
   Genes: TTX_RS04955
   KEGG R04739

8. Lauroyl-CoA:acetyl-CoA C-acyltransferase, EC 2.3.1.16
   Acetyl-CoA + Lauroyl-CoA <-> CoA + 3-Oxotetradecanoyl-CoA  (cytosol)
   Genes: TTX_RS04280 and TTX_RS04960
   KEGG R03858

9. (S)-3-Hydroxyhexadecanoyl-CoA hydro-lyase, EC 4.2.1.17, 4.2.1.74
   (S)-3-Hydroxyhexadecanoyl-CoA <-> H2O + (2E)-Hexadecenoyl-CoA  (cytosol)
   Genes: TTX_RS07150 and TTX_RS09725 and TTX_RS01620
   KEGG R04738

10. (S)-Hydroxydecanoyl-CoA:NAD+ oxidoreductase, EC 1.1.1.211, 1.1.1.35
   NAD + (S)-Hydroxydecanoyl-CoA <-> NADH + H+ + 3-Oxodecanoyl-CoA  (cytosol)
   Genes: TTX_RS04955
   KEGG R04743

11. Octanoyl-CoA:acetyl-CoA C-acyltransferase, EC 2.3.1.16
   Acetyl-CoA + Octanoyl-CoA <-> CoA + 3-Oxodecanoyl-CoA  (cytosol)
   Genes: TTX_RS04280 and TTX_RS04960
   KEGG R03778

12. (S)-Hydroxyoctanoyl-CoA hydro-lyase, EC 4.2.1.17, 4.2.1.74
   (S)-Hydroxyoctanoyl-CoA <-> H2O + (2E)-Octenoyl-CoA  (cytosol)
   Genes: TTX_RS07150 and TTX_RS09725 and TTX_RS01620
   KEGG R04746

13. Decanoyl-CoA:acetyl-CoA C-acyltransferase, EC 2.3.1.16
   Acetyl-CoA + Decanoyl-CoA <-> CoA + 3-Oxododecanoyl-CoA  (cytosol)
   Genes: TTX_RS04280 and TTX_RS04960
   KEGG R04742

14. (S)-3-Hydroxydodecanoyl-CoA:NAD+ oxidoreductase, EC 1.1.1.211, 1.1.1.35
   NAD + (S)-3-Hydroxydodecanoyl-CoA <-> NADH + H+ + 3-Oxododecanoyl-CoA  (cytosol)
   Genes: TTX_RS04955
   KEGG R04741

15. (S)-Hydroxyhexanoyl-CoA:NAD+ oxidoreductase, EC 1.1.1.211, 1.1.1.35
   NAD + (S)-Hydroxyhexanoyl-CoA <-> NADH + H+ + 3-Oxohexanoyl-CoA  (cytosol)
   Genes: TTX_RS04955
   KEGG R04748

16. butanoyl-CoA:acetyl-CoA C-butanoyltransferase, EC 2.3.1.16, 2.3.1.9
   Acetyl-CoA + Butyryl-CoA <-> CoA + 3-Oxohexanoyl-CoA  (cytosol)
   Genes: (TTX_RS04280 and TTX_RS04960) or (TTX_RS04280 and TTX_RS04960)
   KEGG R01177

17. (S)-3-Hydroxytetradecanoyl-CoA hydro-lyase, EC 4.2.1.17, 4.2.1.74
   (S)-3-Hydroxytetradecanoyl-CoA <-> H2O + (2E)-Tetradecenoyl-CoA  (cytosol)
   Genes: TTX_RS07150 and TTX_RS09725 and TTX_RS01620
   KEGG R04740